Organism: Durio zibethinus
Source: MapMan bin assignment (PLAZA 5.0)

Genes assigned to this bin (3):
- Duzib160G0927
- Duzib192G0087
- Duzib248G0201

MapMan bin: Protein translocation > nucleus > nucleocytoplasmic transport > nuclear pore complex (NPC) > outer ring > scaffold nucleoporin (RAE1)
Identifier: 23.5.1.1.1.9
Parent bin: Protein translocation > nucleus > nucleocytoplasmic transport > nuclear pore complex (NPC) > outer ring
